UDP-N-acetyl-alpha-D-glucosamine biosynthesis in Cognatilysobacter lacus

Class: Nucleotide-sugar biosynthesis. Proteins placed by automatic annotation (unreviewed entries).

Sub-pathway: UDP-N-acetyl-alpha-D-glucosamine from N-acetyl-alpha-D-glucosamine 1-phosphate
Step 1 of 1: UDP-N-acetylglucosamine diphosphorylase (EC 2.7.7.23); glucosamine-1-phosphate N-acetyltransferase (EC 2.3.1.157). Genes: glmU (FW784_05625, A0A5D8ZCE8)
  N-acetyl-alpha-D-glucosamine 1-phosphate + UTP + H(+) = UDP-N-acetyl-alpha-D-glucosamine + diphosphate [RHEA:13509]
  alpha-D-glucosamine 1-phosphate + acetyl-CoA = N-acetyl-alpha-D-glucosamine 1-phosphate + CoA + H(+) [RHEA:13725]
